EMBL GEMs Brachybacterium faecium DSM 4810: Aromatic Acid Breakdown
Organism: Brachybacterium faecium DSM 4810
3 reactions and 4 genes.
The model file names no subsystems; reactions are grouped by the subsystem or pathway that their identifiers have in BiGG, VMH, KEGG or MetaCyc, so a group may be only a fragment of its pathway.

1. HPA permease
   H+ [periplasm] + 3 Hydroxyphenylacetic acid [periplasm] -> H+ [cytosol] + 3 Hydroxyphenylacetic acid [cytosol]
   Genes: YP_003153549.1

2. HPA monooxygenase, EC 1.14.14.9
   H+ + NADH + O2 + 3 Hydroxyphenylacetic acid -> H2O + NAD+ + 3-4-Dihydroxyphenylacetate  (cytosol)
   Genes: YP_003156093.1 and YP_003156095.1

3. Phenylacetic acid transport via outer membrane porin
   Phenylacetic acid [extracellular space] <-> Phenylacetic acid [periplasm]
   Genes: YP_003156129.1